Pathway: Base excision repair - Roseivivax sp. THAF197b
KEGG pathway rot03410
Organism: Roseivivax sp. THAF197b (Prokaryotes > Bacteria > Alphaproteobacteria > Roseivivax)
The steps and any description are KEGG's general ones. This genome's genes are matched to them by orthology.
Class: Genetic Information Processing > Replication and repair

Genes:
* nth (FIV09_17065): Endonuclease III [K10773; EC 3.2.2.-, 4.2.99.18]
* ung (FIV09_11100): Uracil-DNA glycosylase [K03648; EC 3.2.2.27]
* mutY (FIV09_01160): A/G-specific adenine glycosylase [K03575; EC 3.2.2.31]
* mutM (FIV09_18260): Formamidopyrimidine-DNA glycosylase [K10563; EC 3.2.2.23, 4.2.99.18]
* alkA (FIV09_08120): DNA-3-methyladenine glycosylase [K01247; EC 3.2.2.21]
* FIV09_11895: Uracil DNA glycosylase superfamily protein [K21929; EC 3.2.2.27]
* FIV09_15710: Uracil DNA glycosylase superfamily protein [K21929; EC 3.2.2.27]
* xthA1 (FIV09_09920): Exodeoxyribonuclease III [K01142; EC 3.1.11.2]
* xthA2 (FIV09_16355): Exodeoxyribonuclease III [K01142; EC 3.1.11.2]
* polA (FIV09_17075): DNA polymerase I [K02335; EC 2.7.7.7]
* recJ (FIV09_07380): Single-stranded-DNA-specific exonuclease RecJ [K07462; EC 3.1.-.-]
* ligA (FIV09_05395): DNA ligase [K01972; EC 6.5.1.2]
